AMP biosynthesis via de novo pathway in Bradyrhizobium centrolobii

Class: Purine metabolism. Proteins placed by automatic annotation (unreviewed entries).

Sub-pathway: AMP from IMP
Step 1 of 2: adenylosuccinate synthase (EC 6.3.4.4). Genes: purA (AYJ54_19090, A0A176YJX7)
  IMP + L-aspartate + GTP = N(6)-(1,2-dicarboxyethyl)-AMP + GDP + phosphate + 2 H(+) [RHEA:15753]
Step 2 of 2: adenylosuccinate lyase (EC 4.3.2.2). Genes: AYJ54_20980 (A0A176YHM9), AYJ54_21160 (A0A176YJ54)
  (2S)-2-[5-amino-1-(5-phospho-beta-D-ribosyl)imidazole-4-carboxamido]succinate = 5-amino-1-(5-phospho-beta-D-ribosyl)imidazole-4-carboxamide + fumarate [RHEA:23920]
  N(6)-(1,2-dicarboxyethyl)-AMP = fumarate + AMP [RHEA:16853]
